Organism: Cyanidioschyzon merolae strain 10D. Proteins placed by automatic annotation (unreviewed entries).

Other members. Genes: CYME_CMJ173C (M1VCK1)

Pathway: glycerol degradation via glycerol kinase pathway (polyol metabolism) in Cyanidioschyzon merolae strain 10D.
